Proline degradation in Piscinibacter XHJ-5

Genome GCF_029855045.1 (Betaproteobacteria); 2 of 2 orthologous groups present.

- AdhE, Succinate-semialdehyde dehydrogenase (COG1012; EC 1.2.1.16): P7V53_RS01550 (WP_280153721.1, 486 aa), P7V53_RS01745 (WP_280153758.1, 506 aa), P7V53_RS03910 (WP_280154170.1, 478 aa), P7V53_RS04055 (WP_280154194.1, 504 aa), P7V53_RS04260 (WP_280154236.1, 485 aa), P7V53_RS05050 (WP_280154385.1, 487 aa), P7V53_RS11180 (WP_280155556.1, 506 aa), P7V53_RS15130 (WP_280156519.1, 488 aa), P7V53_RS15840 (WP_280150334.1, 501 aa), P7V53_RS16745 (WP_280150549.1, 478 aa), P7V53_RS17450 (WP_280150724.1, 483 aa), P7V53_RS18350 (WP_280150959.1, 491 aa), P7V53_RS19475 (WP_280151169.1, 479 aa), P7V53_RS20145 (WP_280151295.1, 455 aa), P7V53_RS21165 (WP_280151490.1, 514 aa), P7V53_RS23350 (WP_280151898.1, 530 aa), P7V53_RS23415 (WP_280151910.1, 488 aa), P7V53_RS23495 (WP_280151924.1, 498 aa), P7V53_RS24000 (WP_280152016.1, 463 aa), P7V53_RS26045 (WP_280152394.1, 457 aa)
- PutA, Proline dehydrogenase (COG0506; EC 1.5.5.2): P7V53_RS00645 (WP_280153544.1, 998 aa)
